Pathway: Glutathione metabolism - Lactococcus protaetiae
KEGG pathway lack00480
Organism: Lactococcus protaetiae (Prokaryotes > Bacteria > Bacilli > Lactococcus)
Derived from the reference map by orthology, which does not show that the pathway is active here.
Class: Metabolism > Metabolism of other amino acids

## Reactions
NADPH + Glutathione disulfide => NADP+ + Glutathione. 2 Glutathione + NADP+ <=> Glutathione disulfide + NADPH + H+ (R00115, EC 1.8.1.7). Catalysed by glutathione reductase (NADPH): FLP15_10645.
Glutathione => Glutathione disulfide. Hydrogen peroxide + 2 Glutathione <=> Glutathione disulfide + 2 H2O (R00274, EC 1.11.1.9). Catalysed by glutathione peroxidase: FLP15_07900.
NADP+ => NADPH. 6-Phospho-D-gluconate + NADP+ <=> D-Ribulose 5-phosphate + CO2 + NADPH + H+ (R01528, EC 1.1.1.44). Catalysed by 6-phosphogluconate dehydrogenase: gnd (FLP15_01635).
NADP+ => NADPH. beta-D-Glucose 6-phosphate + NADP+ <=> D-Glucono-1,5-lactone 6-phosphate + NADPH + H+ (R02736, EC 1.1.1.363, 1.1.1.49). Catalysed by glucose-6-phosphate 1-dehydrogenase: FLP15_02155.
